L-phenylalanine biosynthesis in Streptococcus halitosis

Class: Amino-acid biosynthesis. Proteins placed by automatic annotation (unreviewed entries).

Sub-pathway: phenylpyruvate from prephenate
Step 1 of 1: prephenate dehydratase (EC 4.2.1.51). Genes: pheA (DB729_007760, A0A426FUY8)
  prephenate + H(+) = 3-phenylpyruvate + CO2 + H2O [RHEA:21648]
